2-dehydro-3-deoxy-D-gluconate degradation in Pectobacterium atrosepticum SCRI1043

Class: Carbohydrate acid metabolism. Proteins placed by automatic annotation (unreviewed entries).

Sub-pathway: D-glyceraldehyde 3-phosphate and pyruvate from 2-dehydro-3-deoxy-D-gluconate
Step 2 of 2: 2-dehydro-3-deoxy-phosphogluconate aldolase (EC 4.1.2.14); 2-dehydro-3-deoxy-phosphogluconate/2-dehydro-3-deoxy-6-phosphogalactonate aldolase (EC 4.1.2.55). Genes: eda (ECA2478, Q6D4B5)
  2-dehydro-3-deoxy-6-phospho-D-gluconate = D-glyceraldehyde 3-phosphate + pyruvate [RHEA:17089]
